EMBL GEMs Vibrio alginolyticus NBRC 15630 ATCC 17749: Exchange and demand reactions
Organism: Vibrio alginolyticus NBRC 15630 ATCC 17749
271 reactions.

Boundary reactions, extracellular space, both ways: (R)-Propane-1,2-diol; (S)-Propane-1,2-diol; D-Glucose; H2O; 1,4-alpha-D-glucan; 2',3'-Cyclic AMP; 2',3'-Cyclic CMP; 2',3'-Cyclic GMP; 2',3'-Cyclic UMP; H+; Bicarbonate; 2 Hydroxymethyl phenol; 2-Phosphoglycolate; 3,4-Dihydroxybenzoate; 3,4-Dihydroxyphenylacetaldehyde; L-Leucine; 3'-AMP; 3'-cmp; 3'-GMP; 3 Hydroxyphenylacetic acid; L-alanine-D-glutamate-meso-2,6-diaminoheptanedioate; 3'-UMP; 4-Hydroxyphenylacetaldehyde; L-Alanine; Chloride; L-alanine-D-glutamate-meso-2,6-diaminoheptanedioate-D-alanine; L-Arabinose; 4-Aminobutanoate; Acetoacetate; Acetaldehyde; N-Acetyl-D-galactosamine 1-phosphate; N-Acetyl-D-glucosamine 1-phosphate; N-Acetyl-D-glucosamine; Acetate; Choline; N-Acetylmuramate; Phosphate; O-Acetyl-L-serine; Adenosine; Inosine; Ammonium; Adenine; Agmatine; L-Malate; D-Alanyl-D-alanine; L-Asparagine; L-Cysteine; D-Alanine; L-Glutamine; Glycine; L-Serine; L-Threonine; L-Arginine; Allantoin; AMP; Cys-Gly; Maltose; Maltotriose; N-Acetyl-D-glucosamine(anhydrous)N-Acetylmuramic acid; D Arabinose; Fe3+; Arbutin; L-Lysine; Ornithine; L-Aspartate; L-Phenylalanine; Arsenite; Arsenate; Potassium; L-Proline; Cellobiose; Methanol; Alpha Methyl D glucoside; Beta Methylglucoside; R R 2 3 Butanediol; Butanol; Butyrate (n-C4:0); Benzoate; Calcium; 1,5-Diaminopentane; Choline sulfate; N,N'-diacetylchitobiose; Citrate; Magnesium; Mn2+; Co2+; Zinc; Succinate; Formate; Cold adapted KDO(2)-lipid (A); Oxalate; CMP; CO2; L-Carnitine; Cytosine; Cu2+; Cu+; Hydrogen cyanide; O2; L-Glutamate; Cytidine; Diacetyl; Deoxyadenosine; Deoxyinosine; DAMP; Decanoate (n-C10:0); DCMP; Deoxycytidine; Dodecanoate (n-C12:0); 2-Dehydro-3-deoxy-D-gluconate; DGMP; Deoxyguanosine; DIMP; D-Lactate; Dimethyl sulfide; Dimethyl sulfoxide; Dopamine; DTMP; DUMP; Deoxyuridine; Phosphoethanolamine KDO(2)-lipid (A); Hexadecanoate (n-C16:0); Hexadecenoate (n-C16:1); Octadecanoate (n-C18:0); Octadecenoate (n-C18:1); Tetradecanoate (n-C14:0); Ethanolamine; Ethanol; H2; D-Fructose 6-phosphate; Formaldehyde; Fe2+; Fe(III)dicitrate; Ferric 2,3-dihydroxybenzoylserine; Enterochelin; Fe-enterobactin; Formamide; D-Fructose; Fumarate; D-Glucose 1-phosphate; Sn-Glycero-3-phosphocholine; Sn-Glycero-3-phosphoethanolamine; Glycerophosphoglycerol; Sn-Glycero-3-phospho-1-inositol; Glycerophosphoserine; D-Glucose 6-phosphate; Alpha-D-Galactose 1-phosphate; D-Galactose; Beta D-Galactose; Galactitol.

Boundary reactions, extracellular space, both ways: D-Glucosamine 6-phosphate; GDP; Reduced glutathione; D-Gluconate; D-Glucarate; D-Glucuronate 1-phosphate; D-Glucuronate; D-Glutamate; Glycerol 3-phosphate; D-Glyceraldehyde; Glycine betaine; Glycerol 2-phosphate; Glycolate; Glycerol; 4-Amino-4-deoxy-L-arabinose modified core oligosaccharide lipid A (G. metallireducens, variant 1); GMP; Guanosine; Hydrogen peroxide; GTP; Guanine; Hydrogen sulfide; 3-hydroxycinnamic acid; L-Histidine; L-Homoserine; 4-Hydroxyphenylacetate; 3-(3-hydroxy-phenyl)propionate; Hydroquinone; Hypoxanthine; Hexanoate (n-C6:0); Taurine; Isobutyrate; Indole 3 acetaldehyde; L-Isoleucine; IMP; Indole; Myo-Inositol; KDO(2)-lipid IV(A); Lactose; L-alanine-D-glutamate; L-alanine-L-glutamate; KDO(2)-lipid (A); L-Lactate; Maltohexaose; Maltopentaose; Maltotetraose; D-Mannose 6-phosphate; Mannotetraose; Melibiose; L-Methionine; D-Mannitol; Molybdate; Undecaprenyl diphosphate; Nitrous oxide; Nitrogen; Nicotinate; NMN; Nitrite; UMP; N Ribosylnicotinamide C11H15N2O5; Nitrate; Nitric oxide; Uridine; Undecaprenyl diphosphate galactose-rhamnose-mannose-abequose-acetyl; Octanoate (n-C8:0); Phenylacetaldehyde; Phenylacetic acid; Propanal; Propionate (n-C3:0); Phenylpropanoate; Phosphonate; L-Prolinylglycine; Putrescine; Pyridoxamine; Pyruvate; Quinate; UDPglucose; Sulfate; L-Tryptophan; L-Tyrosine; L-Valine; Raffinose; Spermidine; Thiocyanate; UDPgalactose; Urea; D-Ribose; Salmochelin-S4-Fe-III; Salmochelin-S4; Salicin; Sulfite; Sulfur; Sucrose; D-tartrate; Tetrathionate; Thiamin; Thymidine; Thymine; Trimethylamine; Trimethylamine N-oxide; Toluene; Trehalose; Thiosulfate; Tetradecenoate (n-C14:1); Tyramine; UDP-N-acetyl-D-glucosamine; Undecaprenyl phosphate; UDP-N-acetyl-D-galactosamine; UDP-D-glucuronate; Uracil; Xanthine; Xanthosine 5'-phosphate; Xanthosine.

Boundary reactions, cytosol, leaves the system: 2-Octaprenyl-6-hydroxyphenol; P-Cresol; 4-Hydroxy-benzyl alcohol; 5'-deoxyribose; Bis-molybdopterin guanine dinucleotide; Heme O; 4-hydroxy-5-methyl-3(2H)-furanone; Lipoate (protein bound); Siroheme.